Nitrate reduction (denitrification) in Thauera terpenica 58Eu

Class: Nitrogen metabolism. Proteins placed by automatic annotation (unreviewed entries).

Sub-pathway: dinitrogen from nitrate
Step 4 of 4: nitrous-oxide reductase (EC 1.7.2.4). Genes: M622_15580 (S9ZE21)
  N2 + 2 Fe(III)-[cytochrome c] + H2O = nitrous oxide + 2 Fe(II)-[cytochrome c] + 2 H(+) [RHEA:43108]
